Protein homeostasis > ubiquitin-proteasome system > ubiquitin-fold protein conjugation > Cullin-based ubiquitylation complexes > CUL4-DDB1 E3 ubiquitin ligase complexes > substrate adaptor activities > substrate adaptor (ASG2)
Eucalyptus grandis, MapMan bin assignment (PLAZA 5.0)

Identifier: 19.2.2.8.3.4.3
Parent bin: Protein homeostasis > ubiquitin-proteasome system > ubiquitin-fold protein conjugation > Cullin-based ubiquitylation complexes > CUL4-DDB1 E3 ubiquitin ligase complexes > substrate adaptor activities

Genes assigned to this bin (1):
- LOC104449162 (WD and tetratricopeptide repeats protein 1)
